One subsystem of EMBL GEMs Rhodoferax saidenbachensis DSM 22694, a genome-scale metabolic model of Rhodoferax saidenbachensis DSM 22694: 15 reactions and 16 genes.
The model file names no subsystems; reactions are grouped by the subsystem or pathway that their identifiers have in BiGG, VMH, KEGG or MetaCyc, so a group may be only a fragment of its pathway.

1. Phosphoribosylpyrophosphate synthetase, EC 2.7.6.1
   ATP + Alpha-D-Ribose 5-phosphate <-> AMP + H+ + 5-Phospho-alpha-D-ribose 1-diphosphate  (cytosol)
   Genes: WP_029709636.1

2. ATP phosphoribosyltransferase, EC 2.4.2.17
   ATP + 5-Phospho-alpha-D-ribose 1-diphosphate -> Diphosphate + 1-(5-Phosphoribosyl)-ATP  (cytosol)
   Genes: WP_029707373.1

3. Phosphoribosyl-ATP pyrophosphatase, EC 3.6.1.31
   H2O + 1-(5-Phosphoribosyl)-ATP -> H+ + Diphosphate + 1-(5-Phosphoribosyl)-AMP  (cytosol)
   Genes: WP_037247200.1

4. Phosphoribosyl-AMP cyclohydrolase, EC 3.5.4.19
   H2O + 1-(5-Phosphoribosyl)-AMP -> 1-(5-Phosphoribosyl)-5-[(5-phosphoribosylamino)methylideneamino]imidazole-4-carboxamide  (cytosol)
   Genes: WP_029707390.1

5. 1-(5-phosphoribosyl)-5-[(5-phosphoribosylamino)methylideneamino)imidazole-4-carboxamide isomerase, EC 5.3.1.16
   1-(5-Phosphoribosyl)-5-[(5-phosphoribosylamino)methylideneamino]imidazole-4-carboxamide <-> 5-[(5-phospho-1-deoxyribulos-1-ylamino)methylideneamino]-1-(5-phosphoribosyl)imidazole-4-carboxamide  (cytosol)
   Genes: WP_029707387.1

6. Imidazole-glycerol-3-phosphate synthase, EC 4.1.3.-
   L-Glutamine + 5-[(5-phospho-1-deoxyribulos-1-ylamino)methylideneamino]-1-(5-phosphoribosyl)imidazole-4-carboxamide -> 5-Amino-1-(5-Phospho-D-ribosyl)imidazole-4-carboxamide + D-erythro-1-(Imidazol-4-yl)glycerol 3-phosphate + L-Glutamate + H+  (cytosol)
   Genes: WP_029707386.1 and WP_029707389.1

7. Imidazoleglycerol-phosphate dehydratase, EC 4.2.1.19
   D-erythro-1-(Imidazol-4-yl)glycerol 3-phosphate -> H2O + 3-(Imidazol-4-yl)-2-oxopropyl phosphate  (cytosol)
   Genes: WP_029707384.1

8. Histidinol-phosphate transaminase, EC 2.6.1.9
   L-Glutamate + 3-(Imidazol-4-yl)-2-oxopropyl phosphate -> 2-Oxoglutarate + L-Histidinol phosphate  (cytosol)
   Genes: WP_029707380.1

9. Histidinol-phosphatase, EC 3.1.3.15
   H2O + L-Histidinol phosphate -> L-Histidinol + Phosphate  (cytosol)
   Genes: WP_029706186.1

10. Histidinol dehydrogenase, EC 1.1.1.23
   H2O + L-Histidinol + 2 NAD+ -> 3 H+ + L-Histidine + 2 NADH  (cytosol)
   Genes: WP_029707375.1

11. Histidase r, EC 4.3.1.3
   L-Histidine -> Ammonium + Urocanate  (cytosol)
   Genes: WP_029706038.1

12. Urocanase, EC 4.2.1.49
   H2O + Urocanate -> 4-Imidazolone-5-propanoate  (cytosol)
   Genes: WP_029706037.1

13. Imidazolonepropionase, EC 3.5.2.7
   H2O + 4-Imidazolone-5-propanoate -> H+ + N-Formimidoyl-L-glutamate  (cytosol)
   Genes: WP_029706034.1

14. FORGLUIH, EC 3.5.3.13
   2 H+ + H2O + N-Formimidoyl-L-glutamate -> Ammonia + N-Formyl-L-glutamate  (cytosol)
   Genes: WP_029706033.1

15. N-Formyl-L-glutamate amidohydrolase, EC 3.5.1.68
   H2O + N-Formyl-L-glutamate -> Formate + L-Glutamate + 2 H+  (cytosol)
   Genes: WP_029706032.1

Subsystem: Histidine metabolism